One subsystem of EMBL GEMs Methyloceanibacter superfactus R 67175, a genome-scale metabolic model of Methyloceanibacter superfactus R 67175: 5 reactions and 3 genes.
The model file names no subsystems; reactions are grouped by the subsystem or pathway that their identifiers have in BiGG, VMH, KEGG or MetaCyc, so a group may be only a fragment of its pathway.

- Allantoin + H2O → Allantoate + H+ in the cytosol. Allantoinase (EC 3.5.2.5), encoded by WP_083239056.1.
- CO2 + H2O ⇌ Carbonic acid in the cytosol. Carboxylic acid dissociation, encoded by WP_069440671.1.
- 8 H+ + Nitrite + 6 Reduced ferredoxin → 2 H2O + Ammonium + 6 Oxidized ferredoxin in the cytosol. Ferredoxin-Nitrite Reductase (EC 1.7.7.1), encoded by WP_069441343.1.
- 3 Menaquinol 8 [cytosol] + 2 H+ [periplasm] + Nitrite [periplasm] → 3 Menaquinone 8 [cytosol] + 2 H2O [periplasm] + Ammonium [periplasm]. Nitrite Reductase (Menaquinole-8, periplasm), no gene assigned.
- 2 H+ + H2O + (-)-Ureidoglycolate → CO2 + Glyoxylate + 2 Ammonium in the cytosol. Ureidoglycolate hydrolase (EC 3.5.3.19), no gene assigned.

Genes: WP_083239056.1, WP_069440671.1, WP_069441343.1

Subsystem: Nitrogen metabolism